Acetoin degradation in Ureibacillus endophyticus

Class: Ketone degradation. Proteins placed by automatic annotation (unreviewed entries).

Other members. Genes: D8M03_00255 (A0A494ZB36)
